A KEGG organism pathway
Organism: Gemmata massiliana (Prokaryotes > Bacteria > Planctomycetota > Gemmata)
Genes are placed on KEGG's reference pathway by orthology. The organism may not use every step.

Reaction sequence 1 (genes listed for only part of it):
1) Acetyl-CoA => Pyruvate. 2 Reduced ferredoxin + Acetyl-CoA + CO2 + 2 H+ <=> 2 Oxidized ferredoxin + Pyruvate + CoA (R01196, EC 1.2.7.11). Catalysed by 2-oxoglutarate/2-oxoacid ferredoxin oxidoreductase subunit alpha: SOIL9_65220; 2-oxoglutarate/2-oxoacid ferredoxin oxidoreductase subunit beta: SOIL9_65210.
2) Pyruvate => Phosphoenolpyruvate. ATP + Pyruvate + Orthophosphate <=> AMP + Phosphoenolpyruvate + Diphosphate (R00206, EC 2.7.9.1). Catalysed by pyruvate, orthophosphate dikinase: SOIL9_53970.
3) Phosphoenolpyruvate => Oxaloacetate. Reaction R00345. No gene is listed for this step.
Alternative to steps 2-3: Pyruvate => Oxaloacetate. ATP + Pyruvate + HCO3- <=> ADP + Orthophosphate + Oxaloacetate (R00344, EC 6.4.1.1). Catalysed by pyruvate carboxylase: SOIL9_27740.
4) Oxaloacetate => (S)-Malate. (S)-Malate + NAD+ <=> Oxaloacetate + NADH + H+ (R00342, EC 1.1.1.37). Catalysed by malate dehydrogenase: SOIL9_11650.
5) (S)-Malate <=> Fumarate. (S)-Malate <=> Fumarate + H2O (R01082, EC 4.2.1.2). Catalysed by fumarate hydratase, class II: SOIL9_04060.
6) Fumarate <=> Succinate. Quinone + Succinate <=> Hydroquinone + Fumarate (R02164, EC 1.3.5.1). Catalysed by succinate dehydrogenase flavoprotein subunit: SOIL9_13680, SOIL9_14190; succinate dehydrogenase iron-sulfur subunit: SOIL9_13670, SOIL9_47000; succinate dehydrogenase cytochrome b subunit: SOIL9_14180.
7) Succinate => Succinyl-CoA. ATP + Succinate + CoA <=> ADP + Orthophosphate + Succinyl-CoA (R00405, EC 6.2.1.5). Catalysed by succinyl-CoA synthetase alpha subunit: SOIL9_67440; succinyl-CoA synthetase beta subunit: SOIL9_67470.
8) Succinyl-CoA => 2-Oxoglutarate. 2 Reduced ferredoxin + Succinyl-CoA + CO2 + 2 H+ <=> 2 Oxidized ferredoxin + 2-Oxoglutarate + CoA (R01197, EC 1.2.7.11, 1.2.7.3). Catalysed by 2-oxoglutarate/2-oxoacid ferredoxin oxidoreductase subunit alpha: SOIL9_65220; 2-oxoglutarate/2-oxoacid ferredoxin oxidoreductase subunit beta: SOIL9_65210.
9) 2-Oxoglutarate => Isocitrate. Isocitrate + NADP+ <=> 2-Oxoglutarate + CO2 + NADPH + H+ (R00267, EC 1.1.1.42). Catalysed by isocitrate dehydrogenase: SOIL9_79450.
10) Isocitrate => cis-Aconitate. Isocitrate <=> cis-Aconitate + H2O (R01900, EC 4.2.1.3). Catalysed by aconitate hydratase A / 2-methylisocitrate dehydratase: SOIL9_46590.
11) cis-Aconitate => Citrate. Citrate <=> cis-Aconitate + H2O (R01325, EC 4.2.1.3). Catalysed by aconitate hydratase A / 2-methylisocitrate dehydratase: SOIL9_46590.
12) Citrate => (3S)-Citryl-CoA. Reaction R01322. No gene is listed for this step.
13) (3S)-Citryl-CoA => Oxaloacetate + Acetyl-CoA. Reaction R00354. No gene is listed for this step.

Further reactions:
Acetyl-CoA => Malonyl-CoA. ATP + Acetyl-CoA + HCO3- <=> ADP + Orthophosphate + Malonyl-CoA (R00742, EC 6.4.1.2). Catalysed by acetyl-CoA carboxylase, biotin carboxylase subunit: SOIL9_72100; acetyl-CoA carboxylase carboxyl transferase subunit alpha: SOIL9_27590; acetyl-CoA carboxylase carboxyl transferase subunit beta: SOIL9_11600; acetyl-CoA carboxylase biotin carboxyl carrier protein: SOIL9_72090.
Acetoacetyl-CoA => Acetyl-CoA. 2 Acetyl-CoA <=> CoA + Acetoacetyl-CoA (R00238, EC 2.3.1.9). Catalysed by acetyl-CoA C-acetyltransferase: SOIL9_50660.
10-Formyltetrahydrofolate => 5,10-Methenyltetrahydrofolate. 5,10-Methenyltetrahydrofolate + H2O <=> 10-Formyltetrahydrofolate + H+ (R01655, EC 3.5.4.9). Catalysed by methylenetetrahydrofolate dehydrogenase (NADP+) / methenyltetrahydrofolate cyclohydrolase: SOIL9_16160.
5,10-Methenyltetrahydrofolate => 5,10-Methylenetetrahydrofolate. 5,10-Methylenetetrahydrofolate + NADP+ <=> 5,10-Methenyltetrahydrofolate + NADPH (R01220, EC 1.5.1.5). Catalysed by methylenetetrahydrofolate dehydrogenase (NADP+) / methenyltetrahydrofolate cyclohydrolase: SOIL9_16160.
5,10-Methylenetetrahydrofolate => 5-Methyltetrahydrofolate. 5-Methyltetrahydrofolate + NAD+ <=> 5,10-Methylenetetrahydrofolate + NADH + H+ (R07168, EC 1.5.1.54). Catalysed by methylenetetrahydrofolate reductase (NADH): SOIL9_32570.
Acetyl phosphate <=> Acetate. ATP + Acetate <=> ADP + Acetyl phosphate (R00315, EC 2.7.2.1). Catalysed by acetate kinase: SOIL9_07550.
Acetate => Acetyl-CoA. ATP + Acetate + CoA <=> AMP + Diphosphate + Acetyl-CoA (R00235, EC 6.2.1.1). Catalysed by acetyl-CoA synthetase: SOIL9_38680.

This pathway is Carbon fixation pathways in prokaryotes - Gemmata massiliana.
KEGG pathway gms00720
Class: Metabolism > Energy metabolism
